Organism: Marinobacterium aestuarii ST58-10, genome GCF_001651805.1 (Gammaproteobacteria); 12 of 18 orthologous groups of one pathway present.

- Glk, Glucokinase (COG0837; EC 2.7.1.2): A8C75_RS11770 (WP_067382378.1, 320 aa)
  D-glucose + ATP = D-glucose 6-phosphate + ADP + H(+)
- Pgi, Glucose-6-phosphate isomerase (COG0166; EC 5.3.1.9): A8C75_RS14345 (WP_067383718.1, 555 aa), A8C75_RS15060 (WP_067384110.1, 547 aa)
  alpha-D-glucose 6-phosphate = beta-D-fructose 6-phosphate
- PfkA, 6-phosphofructokinase, ATP- or PPi-dependent (COG0205; EC 2.7.1.11;EC 2.7.1.90): A8C75_RS19875 (WP_067386103.1, 333 aa)
  beta-D-fructose 6-phosphate + ATP = beta-D-fructose 1,6-bisphosphate + ADP + H(+); beta-D-fructose 6-phosphate + diphosphate = beta-D-fructose 1,6-bisphosphate + phosphate + H(+)
- RbsK, 6-phosphofructokinase, ribokinase family (COG0524; EC 2.7.1.11): A8C75_RS02215 (WP_067377492.1, 322 aa), A8C75_RS06480 (WP_227819848.1, 303 aa), A8C75_RS11085 (WP_067382033.1, 315 aa), A8C75_RS12330 (WP_067382683.1, 312 aa), A8C75_RS13670 (WP_067383343.1, 644 aa), A8C75_RS20125 (WP_067386150.1, 328 aa)
  beta-D-fructose 6-phosphate + ATP = beta-D-fructose 1,6-bisphosphate + ADP + H(+)
- Fba, Fructose bisphosphate aldolase, class II (COG0191; EC 4.1.2.13): A8C75_RS01525 (WP_067377124.1, 354 aa)
  beta-D-fructose 1,6-bisphosphate = D-glyceraldehyde 3-phosphate + dihydroxyacetone phosphate
- Fba1, Fructose bisphosphate aldolase, class I (COG3588; EC 4.1.2.13): A8C75_RS12545 (WP_067382793.1, 297 aa)
  beta-D-fructose 1,6-bisphosphate = D-glyceraldehyde 3-phosphate + dihydroxyacetone phosphate
- TpiA, Triosephosphate isomerase (COG0149; EC 5.3.1.1): A8C75_RS14595 (WP_067383856.1, 253 aa), A8C75_RS22285 (WP_067386672.1, 256 aa)
  D-glyceraldehyde 3-phosphate = dihydroxyacetone phosphate
- GapA, Glyceraldehyde-3-phosphate dehydrogenase (COG0057; EC 1.2.1.12): A8C75_RS01070 (WP_067376870.1, 337 aa), A8C75_RS01515 (WP_067377118.1, 339 aa), A8C75_RS08010 (WP_067380455.1, 479 aa), A8C75_RS11780 (WP_067382384.1, 334 aa)
  D-glyceraldehyde 3-phosphate + phosphate + NAD(+) = (2R)-3-phospho-glyceroyl phosphate + NADH + H(+)
- Pgk, 3-phosphoglycerate kinase (COG0126; EC 2.7.2.3): A8C75_RS01520 (WP_067377121.1, 386 aa)
  (2R)-3-phosphoglycerate + ATP = (2R)-3-phospho-glyceroyl phosphate + ADP
- GpmI, Phosphoglycerate mutase, BPG-independent (COG0696; EC 5.4.2.12): A8C75_RS20335 (WP_067386186.1, 516 aa)
  (2R)-2-phosphoglycerate = (2R)-3-phosphoglycerate
- Eno, Enolase (COG0148; EC 4.2.1.11): A8C75_RS02980 (WP_067377909.1, 431 aa), A8C75_RS14590 (WP_067383853.1, 431 aa)
  (2R)-2-phosphoglycerate = phosphoenolpyruvate + H2O
- PykF, Pyruvate kinase (COG0469; EC 2.7.1.40): A8C75_RS11785 (WP_067382388.1, 482 aa), A8C75_RS12415 (WP_067382729.1, 482 aa), A8C75_RS16265 (WP_067384795.1, 481 aa), A8C75_RS21240 (WP_067387579.1, 470 aa)
  pyruvate + ATP = phosphoenolpyruvate + ADP + H(+)
Not found in this genome: Hxk (COG5026), OxdD (COG2140), Pfk2 (COG4809), FbaB (COG1830), GpmA (COG0588), ApgM (COG3635)

Pathway or system: Glycolysis.
